p75 NTR receptor-mediated signalling

Organism: Drosophila melanogaster
Source: Reactome R-DME-193704; GO: neurotrophin TRK receptor signaling pathway (GO:0048011)

Inferred computationally, by protein orthology, from the curated human pathway; names of forms and residue numbers follow that pathway's proteins.

Part of: Death Receptor Signaling
Sub-pathways:
- Cell death signalling via NRAGE, NRIF and NADE
- p75NTR signals via NF-kB
- p75NTR regulates axonogenesis

Evidence (PubMed): 16699811, 12671646, 16939974, 16025106

Participating genes (sub-pathways included) (34): CG30440, CG42674, CG43102, CG43658, Dap160, Dif, Exn, Fili, GEFmeso, Rac1, Rel, Rho1, RhoGAP1A, RhoGDI, RhoGEF2, RhoGEF3, RpL40, RpS27A, RtGEF, Rtnl1, Sos, Ubi-p5E, Ubi-p63E, Vav, bsk, cact, cta, cyst, dl, lbk, ltl, pbl, sif, trio